XMP biosynthesis via de novo pathway in Apteryx owenii

Class: Purine metabolism. Proteins placed by automatic annotation (unreviewed entries).

Sub-pathway: XMP from IMP
Step 1 of 1: IMP dehydrogenase (EC 1.1.1.205). Genes: ENSAOWG00000011891.1 (A0A8B9Q744), IMPDH (A0A8B9QAA4)
  IMP + NAD(+) + H2O = XMP + NADH + H(+) [RHEA:11708]
